Organism: Dioscorea dumetorum
Source: MapMan bin assignment (PLAZA 5.0)

Genes assigned to this bin (3):
- DDU744G0010
- DDU526G0159
- DDU002G0631

MapMan bin: Cell cycle organisation > DNA replication > telomere replication > telomerase ribonucleoprotein complex > associated component POT
Identifier: 13.2.5.1.2
Parent bin: Cell cycle organisation > DNA replication > telomere replication > telomerase ribonucleoprotein complex
